Organism: Physcomitrium patens
Source: MapMan bin assignment (MapMan store resource 542)

Genes assigned to this bin (1):
- pp3c11_11190v3.1

MapMan bin: DNA damage response > homologous recombination repair (HR) > Smc5-Smc6 complex > NSE2-SMC5-SMC6 subcomplex > component SMC6
Identifier: 14.3.4.1.2
Parent bin: DNA damage response > homologous recombination repair (HR) > Smc5-Smc6 complex > NSE2-SMC5-SMC6 subcomplex
